Organism: Homo sapiens
Evidence: text mining, prediction, high-throughput screens or automatic expansion of pathway diagrams; not curated as such by hand

Text-mined or predicted regulation:
1. Transcription factors without a cited paper, each regulates transcription of [this gene product]: CEBPA, CTCF, ESR1, HNF4A, MITF, SOX2, STAT1, TFAP2C [PAZAR, DoRothEA confidence D]; EGR1 [JASPAR, PAZAR, DoRothEA confidence C]; MBD1, NR2C2 [ReMap, DoRothEA confidence D]

Target: TTLL1
Identifier: O95922
Protein name: Polyglutamylase complex subunit TTLL1